Organism: Arachnia propionica F0230a, genome GCF_000277715.1 (Actinomycetota); 6 of 10 orthologous groups of one pathway present.

- ThrA, Homoserine dehydrogenase (COG0460; EC 1.1.1.3): HMPREF9154_RS06750 (WP_014846445.1, 437 aa)
  (1) L-homoserine + NAD(+) = L-aspartate 4-semialdehyde + NADH + H(+). (2) L-homoserine + NADP(+) = L-aspartate 4-semialdehyde + NADPH + H(+)
- MetC, Cystathionine gamma-synthase (COG0626; EC 2.5.1.48): HMPREF9154_RS03425 (WP_014845814.1, 391 aa)
  O-succinyl-L-homoserine + L-cysteine = L,L-cystathionine + succinate + H(+)
- MET2, Homoserine O-acetyltransferase (COG2021; EC 2.3.1.31): HMPREF9154_RS07645 (WP_234028332.1, 376 aa)
  L-homoserine + acetyl-CoA = O-acetyl-L-homoserine + CoA
- MetH1, Methionine synthase I (cobalamin-dependent), methyltransferase domain (COG0646; EC 2.1.1.13): HMPREF9154_RS07735 (WP_014846629.1, 1157 aa)
  (6S)-5-methyl-5,6,7,8-tetrahydrofolate + L-homocysteine = (6S)-5,6,7,8-tetrahydrofolate + L-methionine
- MetH2, Methionine synthase I, cobalamin-binding domain (COG1410; EC 2.1.1.13): HMPREF9154_RS07735 (WP_014846629.1, 1157 aa)
  (6S)-5-methyl-5,6,7,8-tetrahydrofolate + L-homocysteine = (6S)-5,6,7,8-tetrahydrofolate + L-methionine
- MetK, S-adenosylmethionine synthetase (COG0192; EC 2.5.1.6): HMPREF9154_RS07785 (WP_041697480.1, 403 aa)
  L-methionine + ATP + H2O = S-adenosyl-L-methionine + phosphate + diphosphate
Not found in this genome: MetA (COG1897), MET17 (COG2873), MetE (COG0620), MetK2 (COG1812)

Pathway or system: Methionine biosynthesis.
